L-lysine degradation via saccharopine pathway in Toxocara canis

Class: Amino-acid degradation. Proteins placed by automatic annotation (unreviewed entries).

Other members. Genes: AASS (Tcan_18345, A0A0B2UWK8), dlst (Tcan_04420, A0A0B2VKD2), A0A183UH89
